Organism: Chelonia mydas. Proteins placed by automatic annotation (unreviewed entries).

Sub-pathway: L-asparagine from L-aspartate (L-Gln route)
Step 1 of 1: asparagine synthase (glutamine-hydrolyzing) (EC 6.3.5.4). Genes: UY3_08907 (M7B7L1)
  L-aspartate + L-glutamine + ATP + H2O = L-asparagine + L-glutamate + AMP + diphosphate + H(+) [RHEA:12228]

Pathway: L-asparagine biosynthesis (amino-acid biosynthesis) in Chelonia mydas.
